Gut microbiome atlas model msp_1527: Cysteine and methionine metabolism
Organism: unclassified Lachnospiraceae (metagenomic species pangenome msp_1527)
27 reactions.
The model file names no subsystems; reactions are grouped by the subsystem or pathway that their identifiers have in BiGG, VMH, KEGG or MetaCyc, so a group may be only a fragment of its pathway.

1. S-Adenosyl-L-homocysteine homocysteinylribohydrolase, EC 3.2.2.9
   H2O + S-Adenosyl-homocysteine <-> Adenine + S-Ribosylhomocysteine  (cytosol)

2. Methylthioadenosine methylthioribohydrolase, EC 3.2.2.16, 3.2.2.9
   H2O + 5-Methylthioadenosine <-> Adenine + 5-Methylthio-D-ribose  (cytosol)

3. 5'-Methylthioadenosine:orthophosphate, EC 2.4.2.28
   Phosphate + H+ + 5-Methylthioadenosine <-> Adenine + methylthioribose-1-phosphate  (cytosol)

4. 5-Methylthio-5-deoxy-D-ribose-1-phosphate ketol-isomerase, EC 5.3.1.23
   methylthioribose-1-phosphate <-> methylthioribulose-1-phosphate  (cytosol)

5. S-Methyl-5-thio-D-ribulose-1-phosphate hydro-lyase, EC 4.2.1.109
   methylthioribulose-1-phosphate -> H2O + 2,3-diketo5-methylthio-1-phosphopentane  (cytosol)

6. 2,3-diketo-5-methylthiopentyl-1-phosphate enolase, EC 3.1.3.77
   2,3-diketo5-methylthio-1-phosphopentane <-> H+ + 2-Hydroxy-3-keto-5-methylthiopentenyl-1-phosphate  (cytosol)

7. 2-hydroxy-3-keto-5-methylthiopentenyl-1-phosphate phophatase, EC 3.1.3.77
   H2O + 2-Hydroxy-3-keto-5-methylthiopentenyl-1-phosphate -> Phosphate + H+ + 1,2-dihydroxy-3-keto-5-methylthiopentene  (cytosol)

8. 1,2-dihydroxy-5-(methylthio)pent-1-en-3-one:oxygen oxidoreductase, EC 1.13.11.54
   O2 + 1,2-dihydroxy-3-keto-5-methylthiopentene -> Formate + H+ + 4-methylthio 2-oxobutyrate  (cytosol)

9. 2-keto-4-methylthiobutyrate transamination, EC 2.6.1.5, 2.6.1.57
   L-Glutamate + 4-methylthio 2-oxobutyrate <-> 2-Oxoglutarate + L-Methionine  (cytosol)

10. L-Cysteine:2-oxoglutarate aminotransferase, EC 2.6.1.3, 2.6.1.1
   2-Oxoglutarate + L-Cysteine <-> L-Glutamate + Mercaptopyruvate  (cytosol)

11. L-Cysteate:2-oxoglutarate aminotransferase, EC 2.6.1.1
   2-Oxoglutarate + L-Cysteate <-> L-Glutamate + 3-Sulfopyruvate  (cytosol)

12. 3-Sulfino-L-alanine:2-oxoglutarate aminotransferase, EC 2.6.1.1
   L-Glutamate + 3-Sulfinopyruvate -> 2-Oxoglutarate + 3-Sulfinoalanine  (cytosol)

13. 3-Mercaptolactate:NAD+ oxidoreductase, EC 1.1.1.27
   NADH + H+ + Mercaptopyruvate -> NAD + 3-Mercaptolactate  (cytosol)

14. ATP:L-methione S-adenosyltransferase, EC 2.5.1.6
   H2O + ATP + L-Methionine <-> Phosphate + PPi + S-Adenosyl-L-methionine  (cytosol)

15. S-Adenosyl-L-methionine carboxy-lyase, EC 4.1.1.50
   S-Adenosyl-L-methionine + H+ -> CO2 + S-Adenosylmethioninamine  (cytosol)

16. S-Adenosylmethioninamine:putrescine 3-aminopropyltransferase, EC 2.5.1.16
   Putrescine + S-Adenosylmethioninamine -> H+ + 5-Methylthioadenosine + Spermidine  (cytosol)

17. S-Adenosylmethioninamine:putrescine 3-aminopropyltransferase, EC 2.5.1.16, 2.5.1.22
   Spermidine + S-Adenosylmethioninamine -> H+ + 5-Methylthioadenosine + Spermine  (cytosol)

18. serine O-acetyltransferase, EC 2.3.1.30
   Acetyl-CoA + L-Serine -> CoA + O-Acetyl-L-serine  (cytosol)

19. O3-Acetyl-L-serine acetate-lyase (adding hydrogen sulfide), EC 2.5.1.47, 2.5.1.65, 4.2.99.8
   H2S + O-Acetyl-L-serine -> Acetate + H+ + L-Cysteine  (cytosol)

20. L-Cysteine:oxygen oxidoreductase, EC 1.13.11.20
   O2 + L-Cysteine -> H+ + 3-Sulfinoalanine  (cytosol)

21. Acetyl-CoA:L-homoserine O-acetyltransferase, EC 2.3.1.31
   Acetyl-CoA + L-Homoserine -> CoA + O-Acetyl-L-homoserine  (cytosol)

22. O-Acetyl-L-homoserine acetate-lyase (adding methanethiol), EC 2.5.1.49, 4.2.99.8, 4.2.99.10
   H2S + O-Acetyl-L-homoserine -> Acetate + H+ + Homocysteine  (cytosol)

23. 5-Methyltetrahydrofolate:L-homocysteine S-methyltransferase, EC 2.1.1.13, 2.1.1.14
   5-Methyltetrahydrofolate + Homocysteine -> L-Methionine + Tetrahydrofolate  (cytosol)

24. 5-Methyltetrahydropteroyltri-L-glutamate:L-homocysteine, EC 2.1.1.14
   5-Methyltetrahydropteroyltri-L-glutamate + Homocysteine -> L-Methionine + Tetrahydropteroyltri-L-glutamate  (cytosol)

25. O-Acetyl-L-homoserine acetate-lyase (adding methanethiol), EC 2.5.1.49
   H2S2O3 + O-Acetyl-L-homoserine + trdrd -> Acetate + Sulfite + Homocysteine + trdox  (cytosol)

26. Succinyl-CoA:L-homoserine O-succinyltransferase, EC 2.3.1.46
   Succinyl-CoA + L-Homoserine -> CoA + O-Succinyl-L-homoserine  (cytosol)

27. L-cysteate bisulfite-lyase (deaminating), EC 4.4.1.25
   H2O + L-Cysteate -> NH3 + Pyruvate + Sulfite  (cytosol)